Organism: Capsicum annuum
Source: MapMan bin assignment (PLAZA 5.0)

Receptor (2):
CAN.G856.5, CAN.G710.52

MapMan bin: Phytohormone action > signalling peptides > NCRP (non-cysteine-rich-peptide) category > TDL-peptide activity
Identifier: 11.10.1.7
Parent bin: Phytohormone action > signalling peptides > NCRP (non-cysteine-rich-peptide) category
Child terms with annotated genes: Phytohormone action > signalling peptides > NCRP (non-cysteine-rich-peptide) category > TDL-peptide activity > TDL-peptide receptor (EMS1/MSP1) (2)
